Cushing syndrome - Pteropus vampyrus (large flying fox)
KEGG pathway pvp04934
Organism: Pteropus vampyrus (large flying fox) (Eukaryotes > Animals > Mammals > Chiroptera)
Projected from a reference pathway through KEGG orthologs, so not all of it need apply to this organism.
Class: Human Diseases > Endocrine and metabolic disease

Cushing syndrome (CS) is a rare disorder resulting from prolonged exposure to excess glucocorticoids via exogenous and endogenous sources. The typical clinical features of CS are related to hypercortisolism and include accumulation of central fat, moon facies, neuromuscular weakness, osteoporosis or bone fractures, metabolic complications, and mood changes. Traditionally, endogenous CS is classified as adrenocorticotropic hormone (ACTH)-dependent (about 80%) or ACTH- independent (about 20%). Among ACTH-dependent forms, pituitary corticotroph adenoma (Cushing's disease) is most common. Most pituitary tumors are sporadic, resulting from monoclonal expansion of a single mutated cell. Recently recurrent activating somatic driver mutations in the ubiquitin-specific protease 8 gene (USP8) were identified in almost half of corticotroph adenoma. Germline mutations in MEN1 (encoding menin), AIP (encoding aryl-hydrocarbon receptor-interacting protein), PRKAR1A (encoding cAMP-dependent protein kinase type I alpha regulatory subunit) and CDKN1B (encoding cyclin-dependent kinase inhibitor 1B; also known as p27 Kip1) have been identified in familial forms of pituitary adenomas. However, the frequency of familial pituitary adenomas is less than 5% in patients with pituitary adenomas. Among ACTH-independent CS, adrenal adenoma is most common. Rare adrenal causes of CS include primary bilateral macronodular adrenal hyperplasia (BMAH) or primary pigmented nodular adrenocortical disease (PPNAD).

Interactions and regulation (reference wiring, genes placed by orthology)
- Key: -> activation, -| inhibition, => induced expression, =| repressed expression, --- binding, -+- dissociation, ..> indirect effect, -/- lost interaction, ... state change.
- CRH -> CRHR2/105303517 [CRHR1]
- CRHR2/105303517 [CRHR1] -> 105296083 [GNAS]
- 105296083 [GNAS] -> ADCY2 group (ADCY2, ADCY3, ADCY4, ADCY5, ADCY6, ADCY7, ADCY8, ADCY9, 105308299 [ADCY1])
- ADCY2 group -> 3',5'-Cyclic AMP
- 3',5'-Cyclic AMP -> PRKACB/PRKACA
- PRKACB/PRKACA -> CACNA1C group (CACNA1C, CACNA1D, CACNA1F, CACNA1S)
- PRKACB/PRKACA -> RAP1A/RAP1B; CREB1 group (CREB1, ATF2, ATF4, CREB3L1, CREB3L2, CREB3L4, CREB3, CREB3L3, ATF6B, 105293217 [CREB5]) (phosphorylation)
- RAP1A/RAP1B -> BRAF
- BRAF -> MAP2K1/MAP2K2 (phosphorylation)
- MAP2K1/MAP2K2 -> MAPK1/MAPK3 (phosphorylation)
- MAPK1/MAPK3 -> NR4A1 (phosphorylation)
- NR4A1 => POMC
- CREB1 group => POMC
- the complex of MEN1 + ASH2L group (ASH2L, RBBP5, WDR5B, KMT2A, KMT2D, 105302944 [WDR5], 105310154 [WDR5]) => CDKN2C; CDKN2B/105311216 [CDKN2B]; CDKN1B
- CDKN2B/105311216 [CDKN2B] -| the complex of 105307128 [CCND1] + CDK4/CDK6
- the complex of 105307128 [CCND1] + CDK4/CDK6 phosphorylates RB1
- RB1 -/- E2F1/E2F2/E2F3
- CDKN2C -| the complex of 105307128 [CCND1] + CDK4/CDK6
- CDKN1B -| the complex of CDK2 + CCNE2
- the complex of CDK2 + CCNE2 phosphorylates RB1
- 105311044 [RASD1] -/- GNAI2/GNAI1/GNAI3
- GNAI2/GNAI1/GNAI3 -| ADCY2 group
- Calcium cation -> CAMK2G group (CAMK2G, CAMK2A, CAMK2D, CAMK2B)
- CAMK2G group -> RAP1A/RAP1B
- 2,3,7,8-Tetrachlorodibenzodioxin --- the complex of AHR + AIPL1/AIP
- the complex of AHR + ARNT => CDKN1B
- CDKN1A -| the complex of CDK2 + CCNE2
- USP8 -> 105306141 [EGFR]
- 105306141 [EGFR] -> MAPK1/MAPK3 (indirect effect)
- POMC -> the complex of MRAP + MC2R
- AGT -> AGTR1
- AGTR1 -> GNA11/105302452 [GNAQ]
- GNA11/105302452 [GNAQ] -> PLCB2 group (PLCB2, PLCB3, PLCB4, PLCB1)
- PLCB2 group -> D-myo-Inositol 1,4,5-trisphosphate
- D-myo-Inositol 1,4,5-trisphosphate -> ITPR1/ITPR2/ITPR3
- MC2R -> 105296083 [GNAS]
- PRKACB/PRKACA -| KCNK2
- PRKACB/PRKACA -> NR5A1; NR4A1; SP1; PBX1; CREB1 group
- NR5A1 => 105302023 [CYP11B1]/105310134 [CYP11B1]; 105309652 [CYP17A]; STAR; NCEH1
- CREB1 group => STAR; 105302023 [CYP11B1]/105310134 [CYP11B1]; 105309652 [CYP17A]; NCEH1
- PBX1 => 105302023 [CYP11B1]/105310134 [CYP11B1]; 105309652 [CYP17A]; STAR; NCEH1
- SP1 => 105302023 [CYP11B1]/105310134 [CYP11B1]; 105309652 [CYP17A]; STAR; NCEH1
- NR4A1 => 105302023 [CYP11B1]/105310134 [CYP11B1]; 105309652 [CYP17A]; STAR; NCEH1
- Calcium cation -| KCNK2
- WNT2B group (WNT2B, WNT2, WNT3A, WNT3, WNT4, WNT5B, WNT5A, WNT6, WNT7A, WNT7B, WNT8A, WNT8B, WNT9A, WNT9B, WNT10A, WNT10B, WNT11, WNT16, WNT1) -> FZD1 group (FZD1, FZD7, FZD2, FZD3, FZD4, FZD5, FZD8, FZD6, FZD10, FZD9)
- FZD1 group -> DVL2/DVL1/DVL3
- DVL2/DVL1/DVL3 -| GSK3B
- GSK3B -| the complex of APC/APC2 + AXIN1/AXIN2 + CTNNB1 (phosphorylation)
- the complex of APC/APC2 + AXIN1/AXIN2 + CTNNB1 -> TCF7 group (TCF7, TCF7L1, TCF7L2, LEF1)

Genes
- CDKN1A (105288383): cyclin-dependent kinase inhibitor 1 [K06625]
- USP8 (105288744): ubiquitin carboxyl-terminal hydrolase 8 isoform X1 [K11839; EC 3.4.19.12]
- PLCB2 (105288781): 1-phosphatidylinositol 4,5-bisphosphate phosphodiesterase beta-2 [K05858; EC 3.1.4.11]
- ADCY5 (105288850): adenylate cyclase type 5 [K08045; EC 4.6.1.1]
- CAMK2G (105288866): calcium/calmodulin-dependent protein kinase type II subunit gamma isoform X2 [K04515; EC 2.7.11.17]
- PRKACB (105289063): cAMP-dependent protein kinase catalytic subunit beta isoform X1 [K04345; EC 2.7.11.11]
- ORAI1 (105289200): calcium release-activated calcium channel protein 1 isoform X1 [K16056]
- MAPK1 (105289326): mitogen-activated protein kinase 1 isoform X2 [K04371; EC 2.7.11.24]
- KCNK3 (105289805): potassium channel subfamily K member 3 [K04914]
- POMC (105289810): pro-opiomelanocortin [K05228]
- ADCY3 (105289813): adenylate cyclase type 3 [K08043; EC 4.6.1.1]
- PDE11A (105289998): dual 3',5'-cyclic-AMP and -GMP phosphodiesterase 11A [K13298; EC 3.1.4.17, 3.1.4.35]
- CREB3L1 (105290070): cyclic AMP-responsive element-binding protein 3-like protein 1 isoform X1 [K09048]
- WNT16 (105290156): protein Wnt-16 [K01558]
- ATF2 (105290195): cyclic AMP-dependent transcription factor ATF-2 [K04450]
- CTNNB1 (105290328): catenin beta-1 [K02105]
- WNT4 (105290434): protein Wnt-4 [K00408]
- E2F2 (105290449): transcription factor E2F2 isoform X1 [K09389]
- WNT10A (105291051): protein Wnt-10a [K01357]
- WNT6 (105291052): protein Wnt-6 isoform X2 [K00445]
- TCF7L2 (105291480): transcription factor 7-like 2 isoform X8 [K04491]
- FZD3 (105291512): frizzled-3 isoform X1 [K02329]
- CREB3L2 (105291624): cyclic AMP-responsive element-binding protein 3-like protein 2 [K09048]
- BRAF (105291659): serine/threonine-protein kinase B-raf isoform X1 [K04365; EC 2.7.11.1]
- DVL2 (105291733): segment polarity protein dishevelled homolog DVL-2 isoform X1 [K02353]
- AIPL1 (105291983): aryl-hydrocarbon-interacting protein-like 1 [K17767]
- ADCY7 (105292087): adenylate cyclase type 7 isoform X1 [K08047; EC 4.6.1.1]
- LEF1 (105293004): lymphoid enhancer-binding factor 1 isoform X1 [K04492]
- 105293217: cyclic AMP-responsive element-binding protein 5 [K09047]
- TCF7 (105293567): transcription factor 7 isoform X2 [K02620]
- WNT8A (105293607): protein Wnt-8a [K00714]
- KCNA4 (105293715): potassium voltage-gated channel subfamily A member 4 [K04877]
- AHR (105293891): aryl hydrocarbon receptor [K09093]
- E2F3 (105293923): transcription factor E2F3 isoform X1 [K06620]
- ITPR2 (105294112): inositol 1,4,5-trisphosphate receptor type 2 [K04959]
- FZD4 (105294187): frizzled-4 [K02354]
- CDK6 (105294446): cyclin-dependent kinase 6 isoform X1 [K02091; EC 2.7.11.22]
- FZD1 (105294552): frizzled-1 [K02432]
- NR5A1 (105294869): steroidogenic factor 1 isoform X1 [K08560]
- AGTR1 (105294948): type-1 angiotensin II receptor [K04166]
- WNT7A (105294978): protein Wnt-7a [K00572]
- KCNK2 (105295028): potassium channel subfamily K member 2 isoform X1 [K04913]
- CRH (105295071): corticoliberin [K05256]
- GNAI2 (105295155): guanine nucleotide-binding protein G(i) subunit alpha-2 [K04630]
- ITPR1 (105295171): inositol 1,4,5-trisphosphate receptor type 1 [K04958]
- CACNA1G (105295395): voltage-dependent T-type calcium channel subunit alpha-1G isoform X7 [K04854]
- APC (105295478): adenomatous polyposis coli protein isoform X3 [K02085]
- GNAI1 (105295517): guanine nucleotide-binding protein G(i) subunit alpha-1 [K04630]
- 105296083: neuroendocrine secretory protein 55-like [K04632]
- 105296358: 3 beta-hydroxysteroid dehydrogenase/Delta 5-->4-isomerase-like isoform X2 [K00070; EC 1.1.1.145, 5.3.3.1]
- CREB3L4 (105296460): cyclic AMP-responsive element-binding protein 3-like protein 4 [K09048]
- WNT2B (105296814): protein Wnt-2b isoform X1 [K00182]
- RAP1A (105296884): ras-related protein Rap-1A [K04353]
- CACNA1S (105296936): voltage-dependent L-type calcium channel subunit alpha-1S [K04857]
- CDKN2C (105297173): cyclin-dependent kinase 4 inhibitor C [K06622]
- GNAI3 (105297202): guanine nucleotide-binding protein G(k) subunit alpha [K04630]
- WNT5B (105297256): protein Wnt-5b isoform X1 [K00444]
- CACNA1C (105297298): voltage-dependent L-type calcium channel subunit alpha-1C [K04850]
- ADCY6 (105297518): adenylate cyclase type 6 isoform X1 [K08046; EC 4.6.1.1]
- WNT10B (105297527): protein Wnt-10b [K01357]
- WNT1 (105297529): proto-oncogene Wnt-1 [K03209]
- KMT2D (105297532): histone-lysine N-methyltransferase 2D isoform X1 [K09187; EC 2.1.1.354]
- WNT11 (105297627): protein Wnt-11 [K01384]
- AXIN2 (105297749): axin-2 [K04385]
- PLCB3 (105297846): 1-phosphatidylinositol 4,5-bisphosphate phosphodiesterase beta-3 [K05858; EC 3.1.4.11]
- MEN1 (105297861): menin isoform X2 [K14970]
- ATF4 (105298070): cyclic AMP-dependent transcription factor ATF-4 [K04374]
- CACNA1I (105298101): voltage-dependent T-type calcium channel subunit alpha-1I [K04856]
- FZD7 (105298116): frizzled-7 [K02432]
- FZD5 (105298400): frizzled-5 [K02375]
- CREB1 (105298404): cyclic AMP-responsive element-binding protein 1 isoform X1 [K05870]
- CDKN2B (105298440): cyclin-dependent kinase 4 inhibitor B isoform X4 [K04685]
- TCF7L1 (105298541): transcription factor 7-like 1 isoform X1 [K04490]
- PLCB4 (105298737): 1-phosphatidylinositol 4,5-bisphosphate phosphodiesterase beta-4 isoform X1 [K05858; EC 3.1.4.11]
- WDR5B (105299042): WD repeat-containing protein 5B isoform X1 [K14963]
- CAMK2A (105299441): calcium/calmodulin-dependent protein kinase type II subunit alpha [K04515; EC 2.7.11.17]
- PLCB1 (105299444): 1-phosphatidylinositol 4,5-bisphosphate phosphodiesterase beta-1 [K05858; EC 3.1.4.11]
- FZD10 (105299568): frizzled-10 [K02842]
- ADCY2 (105299581): adenylate cyclase type 2 [K08042; EC 4.6.1.1]
- FZD9 (105299684): frizzled-9 [K02842]
- WNT5A (105299863): protein Wnt-5a isoform X5 [K00444]
- WNT3A (105299958): protein Wnt-3a [K00312]
- WNT9A (105300002): protein Wnt-9a [K01064]
- RB1 (105300023): retinoblastoma-associated protein [K06618]
- ASH2L (105300190): set1/Ash2 histone methyltransferase complex subunit ASH2 isoform X1 [K14964]
- STAR (105300196): steroidogenic acute regulatory protein, mitochondrial [K16931]
- GNA11 (105300436): guanine nucleotide-binding protein subunit alpha-11 [K04635]
- RBBP5 (105300673): retinoblastoma-binding protein 5 isoform X1 [K14961]
- FZD6 (105300873): frizzled-6 isoform X1 [K02376]
- ITPR3 (105301042): inositol 1,4,5-trisphosphate receptor type 3 [K04960]
- ADCY8 (105301250): adenylate cyclase type 8 [K08048; EC 4.6.1.1]
- MRAP (105301269): melanocortin-2 receptor accessory protein [K22398]
- GSK3B (105301304): glycogen synthase kinase-3 beta isoform X1 [K03083; EC 2.7.11.26]
- 105302023: cytochrome P450 11B1, mitochondrial [K00497; EC 1.14.15.4]
- WNT7B (105302044): protein Wnt-7b [K00572]
- RAP1B (105302160): ras-related protein Rap-1b [K07836]
- PDE8B (105302190): high affinity cAMP-specific and IBMX-insensitive 3',5'-cyclic phosphodiesterase 8B [K18437; EC 3.1.4.53]
- APC2 (105302259): adenomatous polyposis coli protein 2 [K02085]
- 105302452: guanine nucleotide-binding protein G(q) subunit alpha [K04634]
- CDK2 (105302600): cyclin-dependent kinase 2 isoform X1 [K02206; EC 2.7.11.22]
- SP1 (105302655): transcription factor Sp1 isoform X1 [K04684]
- CAMK2D (105302767): calcium/calmodulin-dependent protein kinase type II subunit delta [K04515; EC 2.7.11.17]
- CDKN1B (105302792): cyclin-dependent kinase inhibitor 1B [K06624]
- PDE8A (105302891): high affinity cAMP-specific and IBMX-insensitive 3',5'-cyclic phosphodiesterase 8A isoform X1 [K18437; EC 3.1.4.53]
- 105302944: COMPASS component SWD3 [K14963]
- ADCY9 (105303095): adenylate cyclase type 9 [K08049; EC 4.6.1.1]
- AXIN1 (105303252): axin-1 isoform X1 [K02157]
- CACNA1H (105303376): voltage-dependent T-type calcium channel subunit alpha-1H [K04855]
- WNT3 (105303453): proto-oncogene Wnt-3 [K00312]
- WNT9B (105303454): protein Wnt-9b [K01064]
- FZD2 (105303480): frizzled-2 [K02235]
- 105303517: corticotropin-releasing factor receptor 1 [K04578]
- DVL1 (105303599): segment polarity protein dishevelled homolog DVL-1 [K02353]
- ARNT (105303857): aryl hydrocarbon receptor nuclear translocator [K09097]
- E2F1 (105304277): transcription factor E2F1 [K17454]
- CACNA1D (105304363): LOW QUALITY PROTEIN: voltage-dependent L-type calcium channel subunit alpha-1D [K04851]
- ARMC5 (105304498): armadillo repeat-containing protein 5 [K22499]
- MAPK3 (105304566): mitogen-activated protein kinase 3 isoform X1 [K04371; EC 2.7.11.24]
- WNT8B (105304667): protein Wnt-8b [K00714]
- ATF6B (105305286): cyclic AMP-dependent transcription factor ATF-6 beta isoform X1 [K09049]
- 105305287: steroid 21-hydroxylase [K00513; EC 1.14.14.16]
- FH (105305408): fumarate hydratase, mitochondrial isoform X1 [K01679; EC 4.2.1.2]
- LDLR (105305615): LOW QUALITY PROTEIN: low-density lipoprotein receptor [K12473]
- NCEH1 (105305713): neutral cholesterol ester hydrolase 1 isoform X1 [K14349; EC 3.1.1.-]
- AGT (105306022): angiotensinogen [K09821]
- PBX1 (105306027): pre-B-cell leukemia transcription factor 1 isoform X1 [K09355]
- 105306141: epidermal growth factor receptor-like [K04361; EC 2.7.10.1]
- MC2R (105306370): adrenocorticotropic hormone receptor [K04200]
- CREB3 (105306466): cyclic AMP-responsive element-binding protein 3 isoform X1 [K09048]
- AIP (105306555): AH receptor-interacting protein isoform X1 [K17767]
- SCARB1 (105306721): scavenger receptor class B member 1 [K13885]
- MAP2K2 (105306744): dual specificity mitogen-activated protein kinase kinase 2 [K04369; EC 2.7.12.2]
- CREB3L3 (105306745): cyclic AMP-responsive element-binding protein 3-like protein 3 [K09048]
- 105306828: cholesterol side-chain cleavage enzyme, mitochondrial isoform X1 [K00498; EC 1.14.15.6]
- NR4A1 (105307011): nuclear receptor subfamily 4 group A member 1 [K04465]
- DVL3 (105307126): segment polarity protein dishevelled homolog DVL-3 isoform X1 [K02353]
- 105307128: G1/S-specific cyclin-D1 [K04503]
- FZD8 (105307149): frizzled-8 [K02375]
- CDK4 (105307393): cyclin-dependent kinase 4 isoform X2 [K02089; EC 2.7.11.22]
- 105308299: adenylate cyclase type 1-like [K08041; EC 4.6.1.1]
- WNT2 (105308466): protein Wnt-2 [K00182]
- PRKACA (105308501): cAMP-dependent protein kinase catalytic subunit alpha [K04345; EC 2.7.11.11]
- CRHR2 (105308616): corticotropin-releasing factor receptor 2 [K04579]
- CAMK2B (105308762): calcium/calmodulin-dependent protein kinase type II subunit beta [K04515; EC 2.7.11.17]
- CCNE2 (105308799): G1/S-specific cyclin-E2 isoform X1 [K06626]
- CACNA1F (105309056): voltage-dependent L-type calcium channel subunit alpha-1F isoform X1 [K04853]
- ADCY4 (105309400): adenylate cyclase type 4 [K08044; EC 4.6.1.1]
- 105309652: steroid 17-alpha-hydroxylase/17,20 lyase [K00512; EC 1.14.14.19, 1.14.14.32]
- MAP2K1 (105309827): dual specificity mitogen-activated protein kinase kinase 1 isoform X1 [K04368; EC 2.7.12.2]
- 105310134: cytochrome P450 11B1, mitochondrial-like [K00497; EC 1.14.15.4]
- 105310154: COMPASS component SWD3 [K14963]
- KMT2A (105310196): histone-lysine N-methyltransferase 2A isoform X1 [K09186; EC 2.1.1.354]
- 105311044: RAS, dexamethasone-induced Ras-related protein 1 [K07843]
- 105311216: cyclin-dependent kinase inhibitor 2B [K04685]

Compounds on the reference map, across all species
AMP; Calcium cation; Cholesterol; Potassium cation; Progesterone; 3',5'-Cyclic AMP; Cortisol; 17alpha-Hydroxyprogesterone; D-myo-Inositol 1,4,5-trisphosphate; Pregnenolone; 17alpha-Hydroxypregnenolone; 11-Deoxycortisol; 2,3,7,8-Tetrachlorodibenzodioxin

Diseases
- Cushing syndrome (H01431)

Related pathways
- Citrate cycle (TCA cycle); Steroid hormone biosynthesis; Calcium signaling pathway; cAMP signaling pathway; Cell cycle; Wnt signaling pathway; Cortisol synthesis and secretion; Aldosterone-regulated sodium reabsorption
